Pentose phosphate pathway - Leishmania martiniquensis
KEGG pathway lmat00030
Organism: Leishmania martiniquensis (Eukaryotes > Protists > Euglenozoa > Kinetoplasts)
Genes are placed on KEGG's reference pathway by orthology. The organism may not use every step.
Class: Metabolism > Carbohydrate metabolism

[Pentose phosphate pathway, oxidative phase, glucose-6P => ribulose-5P (module M00006, complete in this genome)]
1. beta-D-Glucose 6-phosphate => D-Glucono-1,5-lactone 6-phosphate. beta-D-Glucose 6-phosphate + NADP+ <=> D-Glucono-1,5-lactone 6-phosphate + NADPH + H+ (R02736, EC 1.1.1.363, 1.1.1.49). Catalysed by glucose-6-phosphate 1-dehydrogenase: LSCM1_02066 (92512172). Alternatively: beta-D-Glucose 6-phosphate + NAD+ <=> D-Glucono-1,5-lactone 6-phosphate + NADH + H+ (R10907, EC 1.1.1.363). Catalysed by glucose-6-phosphate 1-dehydrogenase: LSCM1_02066.
2. D-Glucono-1,5-lactone 6-phosphate => 6-Phospho-D-gluconate. D-Glucono-1,5-lactone 6-phosphate + H2O <=> 6-Phospho-D-gluconate (R02035, EC 3.1.1.31). Catalysed by 6-phosphogluconolactonase: LSCM1_04287 (92514311).
3. 6-Phospho-D-gluconate => D-Ribulose 5-phosphate. 6-Phospho-D-gluconate + NADP+ <=> D-Ribulose 5-phosphate + CO2 + NADPH + H+ (R01528, EC 1.1.1.44). Catalysed by 6-phosphogluconate dehydrogenase: LSCM1_01093 (92511231). Alternatively: 6-Phospho-D-gluconate + NAD+ <=> D-Ribulose 5-phosphate + CO2 + NADH + H+ (R10221, EC 1.1.1.343). Catalysed by 6-phosphogluconate dehydrogenase: LSCM1_01093.

[Pentose phosphate pathway (Pentose phosphate cycle) (module M00004, partly present)]
1. beta-D-Glucose 6-phosphate => D-Glucono-1,5-lactone 6-phosphate. Reaction R02736 (LSCM1_02066), as in step 1 of module M00006. Alternatively: Reaction R10907 (LSCM1_02066), as in step 1 of module M00006.
2. D-Glucono-1,5-lactone 6-phosphate => 6-Phospho-D-gluconate. Reaction R02035 (LSCM1_04287), as in step 2 of module M00006.
3. 6-Phospho-D-gluconate => D-Ribulose 5-phosphate. Reaction R01528 (LSCM1_01093), as in step 3 of module M00006. Alternatively: Reaction R10221 (LSCM1_01093), as in step 3 of module M00006.
4. D-Ribulose 5-phosphate <=> D-Xylulose 5-phosphate (R01529, EC 5.1.3.1). Catalysed by ribulose-phosphate 3-epimerase: LSCM1_01128 (92511265), LSCM1_02658 (92512748).
5. From the product of step 3: D-Ribulose 5-phosphate <=> D-Ribose 5-phosphate. Reaction R01056. No gene is listed for this step.
6. D-Ribose 5-phosphate + D-Xylulose 5-phosphate <=> Sedoheptulose 7-phosphate + D-Glyceraldehyde 3-phosphate. Sedoheptulose 7-phosphate + D-Glyceraldehyde 3-phosphate <=> D-Ribose 5-phosphate + D-Xylulose 5-phosphate (R01641, EC 2.2.1.1). Catalysed by transketolase: LSCM1_05166 (92515151).
7. Sedoheptulose 7-phosphate + D-Glyceraldehyde 3-phosphate <=> D-Erythrose 4-phosphate + D-Fructose 6-phosphate (R08575, EC 2.2.1.2). Catalysed by transaldolase: LSCM1_05711 (92515668).
8. D-Erythrose 4-phosphate + D-Xylulose 5-phosphate <=> D-Fructose 6-phosphate + D-Glyceraldehyde 3-phosphate. D-Fructose 6-phosphate + D-Glyceraldehyde 3-phosphate <=> D-Erythrose 4-phosphate + D-Xylulose 5-phosphate (R01067, EC 2.2.1.1). Catalysed by transketolase: LSCM1_05166.
9. D-Fructose 6-phosphate <=> alpha-D-Glucose 6-phosphate. alpha-D-Glucose 6-phosphate <=> D-Fructose 6-phosphate (R13199, EC 5.3.1.9). Catalysed by glucose-6-phosphate isomerase: LSCM1_07862 (92517728).
10. alpha-D-Glucose 6-phosphate <=> beta-D-Glucose 6-phosphate (R02739, EC 5.3.1.9). Catalysed by glucose-6-phosphate isomerase: LSCM1_07862.

[Further reactions]
  D-Fructose 6-phosphate => D-Fructose 1,6-bisphosphate. ATP + D-Fructose 6-phosphate <=> ADP + D-Fructose 1,6-bisphosphate (R00756, EC 2.7.1.11). Catalysed by 6-phosphofructokinase 1: LSCM1_04537 (92514553).
  D-Fructose 1,6-bisphosphate <=> D-Glyceraldehyde 3-phosphate. D-Fructose 1,6-bisphosphate <=> Glycerone phosphate + D-Glyceraldehyde 3-phosphate (R01068, EC 4.1.2.13). Catalysed by fructose-bisphosphate aldolase, class I: LSCM1_00129 (92510299).
  D-Ribose 5-phosphate <=> 5-Phospho-alpha-D-ribose 1-diphosphate. ATP + D-Ribose 5-phosphate <=> AMP + 5-Phospho-alpha-D-ribose 1-diphosphate (R01049, EC 2.7.6.1). Catalysed by ribose-phosphate pyrophosphokinase: LSCM1_00572 (92510732), LSCM1_02698 (92512787), LSCM1_07191 (92517087), LSCM1_07231 (92517126).
  D-Fructose 1,6-bisphosphate => D-Fructose 6-phosphate. D-Fructose 1,6-bisphosphate + H2O <=> D-Fructose 6-phosphate + Orthophosphate (R00762, EC 3.1.3.11). Catalysed by fructose-1,6-bisphosphatase I: LSCM1_07507 (92517387).
  alpha-D-Glucose 6-phosphate <=> beta-D-Fructose 6-phosphate (R02740, EC 5.3.1.9). Catalysed by glucose-6-phosphate isomerase: LSCM1_07862.
  D-Gluconic acid => 6-Phospho-D-gluconate. ATP + D-Gluconic acid <=> ADP + 6-Phospho-D-gluconate (R01737, EC 2.7.1.12). Catalysed by gluconokinase: LSCM1_03129 (92513193).
  D-Ribose <=> D-Ribose 5-phosphate. ATP + D-Ribose <=> ADP + D-Ribose 5-phosphate (R01051, EC 2.7.1.15). Catalysed by ribokinase: LSCM1_03386 (92513441).
  alpha-D-Ribose 1-phosphate <=> D-Ribose 5-phosphate (R01057, EC 5.4.2.2). Catalysed by phosphoglucomutase: LSCM1_02406 (92512501), LSCM1_04648 (92514658).
  2-Deoxy-D-ribose 5-phosphate <=> D-Glyceraldehyde 3-phosphate. 2-Deoxy-D-ribose 5-phosphate <=> D-Glyceraldehyde 3-phosphate + Acetaldehyde (R01066, EC 4.1.2.4). Catalysed by deoxyribose-phosphate aldolase: LSCM1_08017 (92517874).
  Deoxyribose <=> 2-Deoxy-D-ribose 5-phosphate. 2-Deoxy-D-ribose 5-phosphate + ADP <=> Deoxyribose + ATP (R02750, EC 2.7.1.15). Catalysed by ribokinase: LSCM1_03386.

[Modules complete in this genome]
  PRPP biosynthesis, ribose-5P => PRPP (M00005)
  Pentose phosphate pathway, oxidative phase, glucose-6P => ribulose-5P (M00006)
